Carbohydrate metabolism > starch metabolism > degradation > dephosphorylation > alpha-amylase-binding scaffold protein (LSF1)
Vanilla planifolia, MapMan bin assignment (PLAZA 5.0)

Identifier: 3.2.3.2.3
Parent bin: Carbohydrate metabolism > starch metabolism > degradation > dephosphorylation

Genes assigned to this bin (1):
- HPP92_024322
